Mild drought

Organism: Oryza officinalis
Source: Plant Reactome R-OOF-9928970

Inferred computationally, by protein orthology, from the curated rice pathway; names of forms and residue numbers follow that pathway's proteins.

Part of: Flowering under drought stress
Sub-pathways:
- Drought escape (DE) via ABA-dependent pathway
- Drought escape (DE) via ABA-independent pathway

Genes (sub-pathways included) (101): OfLcomp1009_c0_seq1, OfLcomp1009_c0_seq2, OfLcomp1009_c0_seq3, OfLcomp1009_c0_seq4, OfLcomp1009_c0_seq5, OfLcomp1009_c0_seq6, OfLcomp1009_c0_seq7, OfLcomp1009_c0_seq8, OfLcomp105624_c0_seq1, OfLcomp11220_c0_seq1, OfLcomp11220_c0_seq2, OfLcomp11220_c0_seq3, OfLcomp11220_c0_seq4, OfLcomp11220_c0_seq5, OfLcomp11220_c0_seq6, OfLcomp11220_c0_seq7, OfLcomp11220_c0_seq8, OfLcomp11947_c0_seq2, OfLcomp121889_c0_seq1, OfLcomp15681_c0_seq3, OfLcomp15681_c0_seq4, OfLcomp1597_c0_seq1, OfLcomp1603_c0_seq1, OfLcomp1603_c0_seq2, OfLcomp17513_c0_seq9, OfLcomp17884_c0_seq1, OfLcomp193313_c0_seq1, OfLcomp2118_c0_seq1, OfLcomp25955_c0_seq1, OfLcomp25955_c0_seq2, OfLcomp265264_c0_seq1, OfLcomp359_c0_seq1, OfLcomp359_c0_seq2, OfLcomp359_c0_seq3, OfLcomp359_c0_seq4, OfLcomp364321_c0_seq1, OfLcomp429628_c0_seq1, OfLcomp457_c0_seq1, OfLcomp457_c0_seq10, OfLcomp457_c0_seq11, OfLcomp457_c0_seq12, OfLcomp457_c0_seq13, OfLcomp457_c0_seq14, OfLcomp457_c0_seq15, OfLcomp457_c0_seq16, OfLcomp457_c0_seq17, OfLcomp457_c0_seq18, OfLcomp457_c0_seq19, OfLcomp457_c0_seq2, OfLcomp457_c0_seq20, OfLcomp457_c0_seq21, OfLcomp457_c0_seq22, OfLcomp457_c0_seq23, OfLcomp457_c0_seq24, OfLcomp457_c0_seq25, OfLcomp457_c0_seq26, OfLcomp457_c0_seq27, OfLcomp457_c0_seq28, OfLcomp457_c0_seq29, OfLcomp457_c0_seq3, OfLcomp457_c0_seq30, OfLcomp457_c0_seq31, OfLcomp457_c0_seq32, OfLcomp457_c0_seq33, OfLcomp457_c0_seq34, OfLcomp457_c0_seq35, OfLcomp457_c0_seq36, OfLcomp457_c0_seq37, OfLcomp457_c0_seq38, OfLcomp457_c0_seq39, OfLcomp457_c0_seq4, OfLcomp457_c0_seq40, OfLcomp457_c0_seq5, OfLcomp457_c0_seq6, OfLcomp457_c0_seq7, OfLcomp457_c0_seq8, OfLcomp457_c0_seq9, OfLcomp5075_c0_seq1, OfLcomp5075_c0_seq2, OfLcomp63557_c0_seq1, OfLcomp6576_c0_seq4, OfLcomp6576_c0_seq5, OfLcomp67331_c0_seq2, OfLcomp7114_c0_seq4, OfLcomp75074_c0_seq1, OfLcomp8371_c0_seq1, OfLcomp8371_c0_seq2, OfLcomp84852_c0_seq1, OfLcomp9153_c0_seq1, OfLcomp9153_c0_seq2, OfLcomp936_c0_seq1, OfLcomp936_c0_seq2, OfLcomp936_c0_seq3, OfLcomp9420_c0_seq1, OfLcomp9420_c0_seq2, OfLcomp9420_c0_seq3, OfLcomp9420_c0_seq4, OfLcomp9521_c0_seq1, OfLcomp9521_c0_seq2, OfLcomp98314_c0_seq1, OfLcomp9899_c0_seq1